MapMan bin: DNA damage response
Species: Brassica napus
Database: MapMan bin assignment (PLAZA 5.0)
Identifier: 14
Child terms with annotated genes: DNA damage response > DNA damage sensing and signalling (19); DNA damage response > DNA-protein crosslink (DPC) repair (5); DNA damage response > DNA repair polymerase activities (17); DNA damage response > homologous recombination repair (HR) (70); DNA damage response > nonhomologous end-joining (NHEJ) repair (13); DNA damage response > base excision repair (BER) (38); DNA damage response > nucleotide excision repair (NER) (70); DNA damage response > mismatch repair (MMR) (12); DNA damage response > interstrand crosslink (ICL) repair (6); DNA damage response > photoreactivation (4)

DNA damage response > DNA damage sensing and signalling (19):
A06p46490, C09p12020, A03p50690, C06p51480, C03p66700, A09p10140, C07p18870, C07p28720, C05p24860, A04p15830, A05p18940, A07p42860, C06p14060, C07p49120, A07p12680, A09p39660, A06p27460, C04p50230, C05p61750

DNA damage response > DNA-protein crosslink (DPC) repair (5):
A03p07020, A08p00550, C03p08000, C03p92860, C03p93330

DNA damage response > DNA repair polymerase activities (17):
A01p05650, A06p03460, A06p46930, A06p46940, A07p32520, A08p18050, A08p33920, A09p60820, C01p06220, C03p87160, C06p04750, C06p38660, C07p27710, C07p27720, C08p13760, C08p13780, C08p44410

DNA damage response > homologous recombination repair (HR) (70):
- A08p08160
- A03p39160
- C03p11830
- C09p44570
- A07p10450
- C07p16090
- C02p03240
- A06p02650
- C01p42690
- A10p18950
- C05p41940
- C03p00330
- C06p28990
- A05p19750
- C05p52080
- A08p30550
- A03p15390
- A08p35470
- C04p23380
- C09p75830
- C09p02550
- C06p17140
- A01p10420
- A02p41320
- C09p55350
- A05p27170
- A05p44410
- C04p57770
- C03p47510
- A03p00180
- A09p68070
- A03p17990
- C07p59440
- C08p18420
- A08p15300
- A10p19230
- A03p10300
- C03p08670
- C01p05700
- C08p52510
- C03p21030
- BNapus_Darmor_BZH_scaffold_38p01120
- A03p07470
- C05p33000
- A04p07250
- C01p15010
- C09p54930
- A10p11550
- C01p12400
- A03p47060
- A01p26590
- C02p25420
- C07p45140
- A09p02450
- A04p21650
- C09p09780
- C04p40810
- C08p03340
- A07p26570
- A05p34300
- C04p25370
- A03p61720
- C06p06340
- A07p18660
- A01p12430
- A06p48320
- A05p16640
- C03p83540
- A09p08680
- BNapus_Darmor_BZH_scaffold_38p01110

DNA damage response > nonhomologous end-joining (NHEJ) repair (13):
- C04p41950
- A04p08240
- C06p40110
- A06p12870
- C01p40990
- A01p31980
- A10p18350
- C05p15280
- A10p14520
- C09p48970
- C09p54120
- A08p05330
- C08p05620

DNA damage response > base excision repair (BER) (38):
- A05p30980
- C02p59150
- A03p39040
- A06p19250
- C05p20690
- C02p37330
- A01p35830
- C04p11600
- A05p37300
- A02p23560
- C05p46970
- A04p31630
- A06p36880
- A05p34520
- A09p66010
- C01p45610
- A05p09310
- C03p20720
- A03p17630
- C03p47310
- A05p18970
- C03p27780
- A06p05190
- A09p67250
- C07p41620
- A06p17800
- C08p51540
- A03p23280
- C08p23430
- C04p69060
- C05p52260
- C08p50170
- A10p31520
- C05p55770
- C05p06240
- A01p02680
- C09p72210
- C01p02980

DNA damage response > nucleotide excision repair (NER) (70):
A01p01870 A01p20290 A01p24180 A02p03690 A02p07550 A02p15760 A02p38680 A03p02770 A03p37340 A03p58270 A03p60360 A04p14190 A04p14500 A05p37460 A05p42370 A06p14370 A06p37400 A06p40700 A07p20760 A07p25760 A07p33580 A07p39550 A08p15280 A08p19060 A08p30430
A08p30590 A08p32850 A08p36590 A08p37430 A09p05360 A09p25340 A09p38320 A09p60120 A10p29790 C01p02010 C01p25440 C01p29890 C02p02760 C02p08510 C02p13110 C02p26210 C02p58190 C03p03190 C03p45340 C03p83520 C03p88490 C04p48230 C04p48400 C05p16610 C05p26470
C05p56030 C05p61980 C06p19750 C06p27980 C06p40130 C06p47790 C07p37240 C07p40950 C07p56300 C07p58230 C08p00480 C08p01730 C08p15410 C08p18320 C08p18540 C08p43560 C09p05840 C09p32340 C09p35140 C09p70170

DNA damage response > mismatch repair (MMR) (12):
- A01p30870
- A02p24750
- A03p28460
- A03p31260
- A03p40700
- A03p56070
- C01p39230
- C02p39050
- C03p34390
- C03p38100
- C03p49490
- C07p54390

DNA damage response > interstrand crosslink (ICL) repair (6):
A06p16720, A06p41820, A09p12720, C05p19320, C07p35700, C09p15070

DNA damage response > photoreactivation (4):
A08p32870, A01p38460, C08p15390, C01p48790
